Type IV secretion system in Rhodococcus jostii RHA1

Genome GCF_000014565.1 (Actinomycetota); 1 of 18 orthologous groups present.

- VirB4, Type IV secretion system ATPase VirB4 (COG3451): RHA1_RS38820 (WP_011599415.1, 1011 aa), RHA1_RS40885 (WP_016880437.1, 829 aa), RHA1_RS44125 (WP_011600560.1, 1018 aa)
Not found in this genome: VirB1 (COG6031), VirB2 (COG3838), VirB3 (COG3702), VirB5 (COG6032), VirB6 (COG3704), VirB7 (COG6033), VirB8 (COG3736), VirB9 (COG3504), VirB10 (COG2948), VirB11 (COG0630), VirD2 (COG3843), VirD4 (COG3505), VirJ (COG3946), TraF (COG4959), TrbD (COG5268), TrbF (COG3701), TrbL (COG3846)
